# Endocytosis - Serpula lacrymans
KEGG pathway sla04144
Organism: Serpula lacrymans (Eukaryotes > Fungi > Basidiomycetes > Agaricomycetes)
Derived from the reference map by orthology, which does not show that the pathway is active here.
Only part of this genome's gene assignments is listed here.
Class: Cellular Processes > Transport and catabolism

Interactions and regulation (reference wiring, genes placed by orthology):
SERLADRAFT_383035 [CHMP5] binds SERLADRAFT_442915 [VPS4].
SERLADRAFT_443982 [CHMP7] binds SERLADRAFT_382747 [CHMP4A_B].
SERLADRAFT_382747 [CHMP4A_B] binds SERLADRAFT_449493 [PDCD6IP].
SERLADRAFT_461589 [CHMP1] binds SERLADRAFT_442915 [VPS4].

Genes:
SERLADRAFT_458330: hypothetical protein [K00889; EC 2.7.1.68]
SERLADRAFT_362129: hypothetical protein [K01115; EC 3.1.4.4]
SERLADRAFT_416597: hypothetical protein [K01115; EC 3.1.4.4]
SERLADRAFT_475465: hypothetical protein [K03283]
SERLADRAFT_475629: hypothetical protein [K03283]
SERLADRAFT_397220: hypothetical protein [K04393]
SERLADRAFT_469194: hypothetical protein [K04513]
SERLADRAFT_362578: hypothetical protein [K04646]
SERLADRAFT_417769: hypothetical protein [K04705]
SERLADRAFT_459221: hypothetical protein [K05754]
SERLADRAFT_466005: hypothetical protein [K05755]
SERLADRAFT_461531: hypothetical protein [K05756]
SERLADRAFT_417535: hypothetical protein [K05757]
SERLADRAFT_468155: hypothetical protein [K05758]
SERLADRAFT_455824: hypothetical protein [K07888]
SERLADRAFT_455120: hypothetical protein [K07897; EC 3.6.5.2]
SERLADRAFT_471213: hypothetical protein [K07897; EC 3.6.5.2]
SERLADRAFT_401850: hypothetical protein [K07901]
SERLADRAFT_474770: hypothetical protein [K07904]
SERLADRAFT_466093: hypothetical protein [K07941]
SERLADRAFT_470520: hypothetical protein [K10364]
SERLADRAFT_348978: F-actin capping protein [K10365]
SERLADRAFT_451504: hypothetical protein [K10396; EC 5.6.1.3]
SERLADRAFT_439115: hypothetical protein [K10591; EC 2.3.2.26]
SERLADRAFT_440766: hypothetical protein [K10591; EC 2.3.2.26]
SERLADRAFT_353578: hypothetical protein [K11824]
SERLADRAFT_418809: hypothetical protein [K11825]
SERLADRAFT_476085: hypothetical protein [K11826]
SERLADRAFT_469275: hypothetical protein [K11827]
SERLADRAFT_372069: hypothetical protein [K11839; EC 3.4.19.12]
SERLADRAFT_357315: hypothetical protein [K12184]
SERLADRAFT_439166: hypothetical protein [K12185]
SERLADRAFT_476743: hypothetical protein [K12188]
SERLADRAFT_473566: hypothetical protein [K12189]
SERLADRAFT_434633: hypothetical protein [K12190]
SERLADRAFT_461170: hypothetical protein [K12193]
SERLADRAFT_382747: hypothetical protein [K12194]
SERLADRAFT_455319: hypothetical protein [K12195]
SERLADRAFT_442915: hypothetical protein [K12196]
SERLADRAFT_461589: hypothetical protein [K12197]
SERLADRAFT_383035: hypothetical protein [K12198]
SERLADRAFT_449493: hypothetical protein [K12200]
SERLADRAFT_450566: hypothetical protein [K12471]
SERLADRAFT_470074: hypothetical protein [K12471]
SERLADRAFT_431647: hypothetical protein [K12472]
SERLADRAFT_451705: hypothetical protein [K12472]
SERLADRAFT_474565: hypothetical protein [K12481]
SERLADRAFT_463857: hypothetical protein [K12486]
SERLADRAFT_461452: hypothetical protein [K12492]
SERLADRAFT_391309: hypothetical protein [K12493]
SERLADRAFT_443982: hypothetical protein [K15053]
SERLADRAFT_473460: hypothetical protein [K17260]
SERLADRAFT_451258: hypothetical protein [K17917]
SERLADRAFT_466936: hypothetical protein [K17918]
ATG24 (SERLADRAFT_455942): hypothetical protein [K17919]
SERLADRAFT_447130: hypothetical protein [K18442]
SERLADRAFT_451646: hypothetical protein [K18443]
SERLADRAFT_464351: hypothetical protein [K18466]
SERLADRAFT_359411: hypothetical protein [K18467]
SERLADRAFT_418291: hypothetical protein [K18468]
SERLADRAFT_389866: hypothetical protein [K18584]
SERLADRAFT_336298: hypothetical protein [K23612]
